Organism: Corynebacterium tuberculostearicum. Proteins placed by automatic annotation (unreviewed entries).

Member: UDP-N-acetylglucosamine diphosphorylase (EC 2.7.7.23); glucosamine-1-phosphate N-acetyltransferase (EC 2.3.1.157). Genes: glmU (JDP02_10995, A0A8I1HSC1)
  N-acetyl-alpha-D-glucosamine 1-phosphate + UTP + H(+) = UDP-N-acetyl-alpha-D-glucosamine + diphosphate [RHEA:13509]
  alpha-D-glucosamine 1-phosphate + acetyl-CoA = N-acetyl-alpha-D-glucosamine 1-phosphate + CoA + H(+) [RHEA:13725]

Pathway: LPS lipid A biosynthesis (bacterial outer membrane biogenesis) in Corynebacterium tuberculostearicum.
